Lipid metabolism > glycerolipid metabolism > phosphatidylethanolamine biosynthesis > extramitochondrial phosphatidylserine decarboxylation pathway > phosphatidylserine decarboxylase
Oryza sativa Japonica Group, MapMan bin assignment (MapMan store resource 541)

Identifier: 5.2.4.2.1
Parent bin: Lipid metabolism > glycerolipid metabolism > phosphatidylethanolamine biosynthesis > extramitochondrial phosphatidylserine decarboxylation pathway

Genes assigned to this bin (1):
- LOC4325237 (phosphatidylserine decarboxylase proenzyme 2-like)
